Lipoprotein biosynthesis (N-acyl transfer) in Xenorhabdus beddingii

Class: Protein modification. Proteins placed by automatic annotation (unreviewed entries).

Member: apolipoprotein N-acyltransferase (EC 2.3.1.269). Genes: lnt (Xbed_02991, A0A1Y2SMA5)
  N-terminal S-1,2-diacyl-sn-glyceryl-L-cysteinyl-[lipoprotein] + a glycerophospholipid = N-acyl-S-1,2-diacyl-sn-glyceryl-L-cysteinyl-[lipoprotein] + a 2-acyl-sn-glycero-3-phospholipid + H(+) [RHEA:48228]
